Fatty Acid Degradation in Saccharospirillum impatiens DSM 12546
Subsystem of EMBL GEMs Saccharospirillum impatiens DSM 12546, a genome-scale metabolic model of Saccharospirillum impatiens DSM 12546. It holds 3 reactions and 4 genes.
The model file names no subsystems; reactions are grouped by the subsystem or pathway that their identifiers have in BiGG, VMH, KEGG or MetaCyc, so a group may be only a fragment of its pathway.

- Crotonoyl-CoA + H+ + Nicotinamide adenine dinucleotide - reduced => Butanoyl-CoA + Nicotinamide adenine dinucleotide in the cytosol. Acyl-CoA dehydrogenase (butanoyl-CoA) (EC 1.3.99.2), encoded by WP_028670363.1.
- H+ + Trans-Hex-2-enoyl-CoA + Nicotinamide adenine dinucleotide - reduced => Hexanoyl-CoA (n-C6:0CoA) + Nicotinamide adenine dinucleotide in the cytosol. Acyl-CoA dehydrogenase (hexanoyl-CoA) (EC 1.3.1.44), encoded by WP_028669294.1 or WP_028670363.1.
- ATP + Coenzyme A + Tetradecanoate (n-C14:0) => AMP + Diphosphate + Tetradecanoyl-CoA (n-C14:0CoA) in the cytosol. Fatty acid  CoA ligase  tetradecanoate, encoded by WP_028670362.1 or WP_051207059.1.